Organism: Arachis duranensis
Source: PlantRegMap
Method: promoter motif matches that lie in conserved elements or pass the FunTFBS conservation filter

Targets with a functional binding site (FunTFBS) (61):
Aradu.94Q3R, Aradu.GMN2P, Aradu.R8LP2, Aradu.ATC0M, Aradu.H19LX, Aradu.IM9AT, Aradu.PU85I, Aradu.034KP, Aradu.356IA, Aradu.DK68U, Aradu.VUQ4V, Aradu.G1VUC, Aradu.DNJ06, Aradu.Y02KH, Aradu.H5EIL, Aradu.VSA8A, Aradu.QD1UR, Aradu.EHC6P, Aradu.7X5EV, Aradu.CJP5L, Aradu.78P56, Aradu.42J3J, Aradu.Q6KDH, Aradu.18EWZ, Aradu.DYR9H,
Aradu.DYR5Y, Aradu.UN7ZL, Aradu.SEV4G, Aradu.I62QK, Aradu.9G0ZC, Aradu.VZ4PC, Aradu.3P5HB, Aradu.62FMG, Aradu.5DV04, Aradu.1C3RX, Aradu.D2LGJ, Aradu.R1JFH, Aradu.E1VP1, Aradu.GI8AE, Aradu.H7UJ8, Aradu.PEH3C, Aradu.JW82A, Aradu.Y6TV9, Aradu.3856H, Aradu.69JL5, Aradu.SXL5T, Aradu.ML7MC, Aradu.4A7CI, Aradu.W7TVZ, Aradu.SS43X,
Aradu.WH0G7, Aradu.C98MB, Aradu.K85GV, Aradu.NNP8F, Aradu.7E2JG, Aradu.LKX9D, Aradu.BG1SG, Aradu.M29FV, Aradu.Q0YIY, Aradu.8P876, Aradu.HC4I0

Targets with a motif in a conserved element (319):
Aradu.QG3CJ, Aradu.Z5G5W, Aradu.S1CJW, Aradu.GKF95, Aradu.55M8P, Aradu.QPT82, Aradu.4574I, Aradu.BGP6I, Aradu.QM719, Aradu.K1ND2, Aradu.EP24T, Aradu.V14WI, Aradu.6X691, Aradu.6AZ0N, Aradu.A613Z, Aradu.Q9V1R, Aradu.N327A, Aradu.RT9KH, Aradu.G4SB3, Aradu.PBM8D, Aradu.1EH3D, Aradu.CLV4G, Aradu.G09L8, Aradu.AIW9R, Aradu.PRW75,
Aradu.FPH08, Aradu.D2VQ4, Aradu.A2SS4, Aradu.262RH, Aradu.DD0FB, Aradu.75PY6, Aradu.X53KQ, Aradu.ME6XP, Aradu.51E8U, Aradu.3ZV3U, Aradu.Y0TNV, Aradu.QAZ4U, Aradu.PS7HL, Aradu.B5TUV, Aradu.C0J5W, Aradu.ZX312, Aradu.SA87E, Aradu.A2QA1, Aradu.ADD35, Aradu.F40D1, Aradu.CQY86, Aradu.UD253, Aradu.P2ENM, Aradu.FV4D1, Aradu.72HG2,
Aradu.EWP9T, Aradu.LF7PI, Aradu.JS0R2, Aradu.WZQ8L, Aradu.48LC5, Aradu.D9Q5D, Aradu.AAX9L, Aradu.N1U18, Aradu.B2STS, Aradu.PDC3W, Aradu.H49AM, Aradu.QYV19, Aradu.35NHM, Aradu.Z8CXJ, Aradu.7GC8S, Aradu.BS8BX, Aradu.QYR6V, Aradu.Q7212, Aradu.RRT20, Aradu.7JY58, Aradu.2FM0G, Aradu.B3PEJ, Aradu.KL4PF, Aradu.MI7GZ, Aradu.JEU9Y,
Aradu.PP2JR, Aradu.IWX0Z, Aradu.4PZ9D, Aradu.57UGD, Aradu.QT6LV, Aradu.A4NIY, Aradu.L4H61, Aradu.UY71M, Aradu.0J8PV, Aradu.VR6P3, Aradu.M7IKT, Aradu.NQC4B, Aradu.Y0KDG, Aradu.NT68M, Aradu.FZ6D2, Aradu.KIY9T, Aradu.AGM1R, Aradu.69Y6K, Aradu.VHJ0W, Aradu.FTW0W, Aradu.MNT8K, Aradu.A2CMF, Aradu.RW9W8, Aradu.U1RKX, Aradu.JJQ1T,
Aradu.B7DYG, Aradu.VS07W, Aradu.9I4XH, Aradu.JU43X, Aradu.7K5LY, Aradu.K0LJD, Aradu.SF9ZV, Aradu.ANY92, Aradu.CI289, Aradu.TLG7W, Aradu.QS26M, Aradu.J7LHV, Aradu.HW54S, Aradu.UD2F8, Aradu.S3UJF, Aradu.KG4JJ, Aradu.89624, Aradu.991QN, Aradu.008V1, Aradu.1N3Z1, Aradu.N8S7B, Aradu.8Q9T1, Aradu.PHY5X, Aradu.IC7S4, Aradu.GVS2S,
Aradu.X6AKD, Aradu.A6VDY, Aradu.M1P8G, Aradu.4KG1M, Aradu.GN81W, Aradu.G0IQU, Aradu.C9C0U, Aradu.F6N2R, Aradu.5XH54, Aradu.A42TE, Aradu.6F1MK, Aradu.JT6Z2, Aradu.59PWI, Aradu.JEF8K, Aradu.WC9V5, Aradu.WYR1J, Aradu.8W1TJ, Aradu.T35QD, Aradu.4T64T, Aradu.X9D8M, Aradu.D4VWB, Aradu.AQJ6I, Aradu.RCK6Q, Aradu.TFK2R, Aradu.069RB,
Aradu.EV2Z9, Aradu.EF08I, Aradu.ZZ4N0, Aradu.RK7RG, Aradu.CI6AA, Aradu.UW32B, Aradu.I9RLC, Aradu.ZM9CR, Aradu.M601R, Aradu.0WX58, Aradu.N0TDF, Aradu.5GG8Q, Aradu.FH7I5, Aradu.T63XH, Aradu.B1VPF, Aradu.A1NA4, Aradu.K1T21, Aradu.YNN2E, Aradu.3V096, Aradu.6B7RY, Aradu.JF3DE, Aradu.4GP5C, Aradu.LVX65, Aradu.28UGC, Aradu.31UFB,
Aradu.G7NA8, Aradu.EI58K, Aradu.68QSX, Aradu.FZ269, Aradu.6C8N6, Aradu.F8Z98, Aradu.ISV8J, Aradu.JL67Z, Aradu.RR8PW, Aradu.LG1WZ, Aradu.862GA, Aradu.GN0L8, Aradu.J32MK, Aradu.GX26B, Aradu.UHQ4T, Aradu.G6ZRZ, Aradu.CM89H, Aradu.LUI60, Aradu.WLX6I, Aradu.0P7PW, Aradu.VE1VE, Aradu.7M8SI, Aradu.TRH94, Aradu.3N314, Aradu.EC2U8,
Aradu.C474I, Aradu.T1G5I, Aradu.R61PZ, Aradu.KT7QC, Aradu.K8217, Aradu.VG3CJ, Aradu.Q2T2Z, Aradu.2194I, Aradu.L476A, Aradu.H7XW9, Aradu.6A6AL, Aradu.PCF48, Aradu.7Z3JM, Aradu.A6BTS, Aradu.G0I33, Aradu.AW46C, Aradu.JL1VC, Aradu.U7EQR, Aradu.9GU6J, Aradu.T30RI, Aradu.PGL5A, Aradu.7FC0G, Aradu.N0VBS, Aradu.SJ15T, Aradu.MN8D0,
Aradu.QIF4L, Aradu.2V91Q, Aradu.WW6MG, Aradu.7H3UM, Aradu.07LFN, Aradu.3K5AX, Aradu.G353R, Aradu.71EUZ, Aradu.P07CC, Aradu.Z75EP, Aradu.N1NLT, Aradu.YR7RF, Aradu.M63S1, Aradu.7MF1E, Aradu.M5QA3, Aradu.9ZQ71, Aradu.79I5D, Aradu.H8T23, Aradu.J62LJ, Aradu.FTI95, Aradu.VAJ87, Aradu.0XA87, Aradu.WL13F, Aradu.8Y22U, Aradu.40KHK,
Aradu.L9AIZ, Aradu.TJB6E, Aradu.PP8TF, Aradu.ZDV93, Aradu.FW60Z, Aradu.3C7HF, Aradu.84KC0, Aradu.4A8AD, Aradu.CL7XX, Aradu.VNK2F, Aradu.TQ3RZ, Aradu.7K065, Aradu.L36WA, Aradu.WN7KB, Aradu.8V76K, Aradu.P6666, Aradu.VB3DF, Aradu.V3UH8, Aradu.P1NKD, Aradu.NSL0R, Aradu.L251S, Aradu.F7E8U, Aradu.AB0SU, Aradu.8LS6S, Aradu.JFD4U,
Aradu.U3X2M, Aradu.UQP4Y, Aradu.8H2B0, Aradu.BY33U, Aradu.62DXS, Aradu.YAR4M, Aradu.WD8GP, Aradu.H61SI, Aradu.I0E6X, Aradu.G7F8E, Aradu.JM1K2, Aradu.L1FHQ, Aradu.IU999, Aradu.DH725, Aradu.F553Z, Aradu.W9C3M, Aradu.V2WS8, Aradu.X0VE4, Aradu.UE7BN, Aradu.Z3EUJ, Aradu.7FN1T, Aradu.6IJ6N, Aradu.3NS9N, Aradu.Y8PHR, Aradu.N35DA,
Aradu.2J678, Aradu.36SI6, Aradu.TMI5W, Aradu.YP8K9, Aradu.767KT, Aradu.JV8RS, Aradu.UX62G, Aradu.WB4GB, Aradu.J49ED, Aradu.537E6, Aradu.6YH3X, Aradu.IG401, Aradu.DLR8J, Aradu.096I4, Aradu.NR7PT, Aradu.Q6XWI, Aradu.JG217, Aradu.GBV5L, Aradu.YQU8F

Regulon: Aradu.F9TQI targets
